UDP-alpha-D-glucuronate biosynthesis in Olleya namhaensis

Class: Nucleotide-sugar biosynthesis. Proteins placed by automatic annotation (unreviewed entries).

Sub-pathway: UDP-alpha-D-glucuronate from UDP-alpha-D-glucose
Step 1 of 1: UDP-glucose 6-dehydrogenase (EC 1.1.1.22). Genes: SAMN05443431_101508 (A0A1I3JQF5)
  UDP-alpha-D-glucose + 2 NAD(+) + H2O = UDP-alpha-D-glucuronate + 2 NADH + 3 H(+) [RHEA:23596]
